A KEGG organism pathway
Organism: Xenorhabdus stockiae (Prokaryotes > Bacteria > Enterobacteria > Xenorhabdus)
Genes are placed on KEGG's reference pathway by orthology. The organism may not use every step.
Only part of this genome's gene assignments is listed here.

[Genes]
* ligB (AB0856_000210): DNA ligase (NAD+) [K01972; EC 6.5.1.2]
* ligA (AB0856_001251): DNA ligase (NAD+) [K01972; EC 6.5.1.2]
* dnaG (AB0856_000557): DNA primase [K02316; EC 2.7.7.101]
* polA (AB0856_000318): DNA polymerase I [K02335; EC 2.7.7.7]
* dnaE (AB0856_003448): DNA polymerase III subunit alpha [K02337; EC 2.7.7.7]
* dnaN (AB0856_000002): DNA polymerase III subunit beta [K02338; EC 2.7.7.7]
* holB (AB0856_002575): DNA polymerase III subunit delta' [K02341; EC 2.7.7.7]
* dnaQ (AB0856_000921): DNA polymerase III subunit epsilon [K02342; EC 2.7.7.7]
* dnaX (AB0856_003325): DNA polymerase III subunit gamma/tau [K02343; EC 2.7.7.7]
* rnhA (AB0856_000920): ribonuclease HI [K03469; EC 3.1.26.4]
* rnhB (AB0856_003449): ribonuclease HII [K03470; EC 3.1.26.4]

This pathway is DNA replication - Xenorhabdus stockiae.
KEGG pathway xsk03030
Class: Genetic Information Processing > Replication and repair
